Pathway: Butanoate metabolism - Tenuifilum thalassicum
KEGG pathway ttz00650
Organism: Tenuifilum thalassicum (Prokaryotes > Bacteria > Bacteroidota > Tenuifilum)
Projected from a reference pathway through KEGG orthologs, so not all of it need apply to this organism.
Class: Metabolism > Carbohydrate metabolism

[Reactions]
Succinate <=> Fumarate. Quinone + Succinate <=> Hydroquinone + Fumarate (R02164, EC 1.3.5.1). Catalysed by succinate dehydrogenase flavoprotein subunit: FHG85_01525; succinate dehydrogenase iron-sulfur subunit: FHG85_01520; succinate dehydrogenase cytochrome b subunit: FHG85_01530.
Pyruvate => (S)-2-Acetolactate. (S)-2-Acetolactate + CO2 <=> 2 Pyruvate (R00226, EC 2.2.1.6). Catalysed by acetolactate synthase I/II/III large subunit: ilvB (FHG85_03515); acetolactate synthase I/III small subunit: ilvN (FHG85_03520).
Pyruvate => Acetyl-CoA. 2 Reduced ferredoxin + Acetyl-CoA + CO2 + 2 H+ <=> 2 Oxidized ferredoxin + Pyruvate + CoA (R01196, EC 1.2.7.1, 1.2.7.11). Catalysed by pyruvate ferredoxin oxidoreductase delta subunit: FHG85_01890; 2-oxoglutarate/2-oxoacid ferredoxin oxidoreductase subunit alpha: FHG85_03405, FHG85_04820, vorB (FHG85_05960); 2-oxoglutarate/2-oxoacid ferredoxin oxidoreductase subunit beta: FHG85_03410, FHG85_04825, FHG85_05955; pyruvate-ferredoxin/flavodoxin oxidoreductase: nifJ (FHG85_10150).
Butanoyl-CoA <=> Butanoylphosphate. Butanoyl-CoA + Orthophosphate <=> CoA + Butanoylphosphate (R01174, EC 2.3.1.19). Catalysed by phosphate butyryltransferase: FHG85_06525.
Butanoic acid <=> Butanoylphosphate. ATP + Butanoic acid <=> ADP + Butanoylphosphate (R01688, EC 2.7.2.7). Catalysed by butyrate kinase: buk (FHG85_06530).
Glutaconyl-1-CoA => Crotonoyl-CoA. Glutaconyl-1-CoA <=> Crotonoyl-CoA + CO2 (R03028, EC 1.3.8.6, 7.2.4.5). Catalysed by carboxybiotin decarboxylase: FHG85_08925; glutaconyl-CoA/methylmalonyl-CoA decarboxylase subunit gamma: FHG85_10780, FHG85_08930.
